# Ether lipid metabolism - Notothenia coriiceps (black rockcod)
KEGG pathway ncc00565
Organism: Notothenia coriiceps (black rockcod) (Eukaryotes > Animals > Fishes > other Teleostei)
Genes are placed on KEGG's reference pathway by orthology. The organism may not use every step.
Class: Metabolism > Lipid metabolism

[Sulfoglycolipids biosynthesis, ceramide/1-alkyl-2-acylglycerol => sulfatide/seminolipid (module M00067, complete in this genome)]
Step 1: N-Acylsphingosine => Galactosylceramide. UDP-alpha-D-galactose + N-Acylsphingosine <=> UDP + Galactosylceramide (R01500, EC 2.4.1.47). Catalysed by ceramide galactosyltransferase: ugt8 (104955311).
Step 2: Galactosylceramide => Sulfatide. 3'-Phosphoadenylyl sulfate + Galactosylceramide <=> Adenosine 3',5'-bisphosphate + Sulfatide (R04017, EC 2.8.2.11). Catalysed by galactosylceramide sulfotransferase: gal3st1a (104947834), gal3st1b (104958906), 104960150.
Step 3: New starting compound: 1-Alkyl-2-acylglycerol => Galactosyl-1-alkyl-2-acylglycerol. 1-Alkyl-2-acylglycerol + UDP-alpha-D-galactose <=> Galactosyl-1-alkyl-2-acylglycerol + UDP (R10804, EC 2.4.1.47). Catalysed by ceramide galactosyltransferase: ugt8.
Step 4: Galactosyl-1-alkyl-2-acylglycerol => Seminolipid. 3'-Phosphoadenylyl sulfate + Galactosyl-1-alkyl-2-acylglycerol <=> Adenosine 3',5'-bisphosphate + Seminolipid (R10805, EC 2.8.2.11). Catalysed by galactosylceramide sulfotransferase: gal3st1a, gal3st1b, 104960150.

[Further reactions]
  1-(1-Alkenyl)-sn-glycero-3-phosphocholine => sn-Glycero-3-phosphocholine. 1-(1-Alkenyl)-sn-glycero-3-phosphocholine + H2O <=> Aldehyde + sn-Glycero-3-phosphocholine (R02745, EC 3.3.2.2). Catalysed by alkenylglycerophosphocholine hydrolase: tmem86b (104942715), tmem86a (104952925).
  sn-Glycero-3-phosphoethanolamine => 1-(1-Alkenyl)-sn-glycero-3-phosphoethanolamine. 1-(1-Alkenyl)-sn-glycero-3-phosphoethanolamine + H2O <=> Aldehyde + sn-Glycero-3-phosphoethanolamine (R03415, EC 3.3.2.2). Catalysed by alkenylglycerophosphocholine hydrolase: tmem86b, tmem86a.
  1-(1-Alkenyl)-sn-glycero-3-phosphoethanolamine => O-1-Alk-1-enyl-2-acyl-sn-glycero-3-phosphoethanolamine. Acyl-CoA + 1-(1-Alkenyl)-sn-glycero-3-phosphoethanolamine <=> CoA + O-1-Alk-1-enyl-2-acyl-sn-glycero-3-phosphoethanolamine (R04413, EC 2.3.1.121). Catalysed by lysophospholipid acyltransferase: lpcat4 (104943498).
  O-1-Alk-1-enyl-2-acyl-sn-glycero-3-phosphoethanolamine => 1-(1-Alkenyl)-sn-glycero-3-phosphoethanolamine. O-1-Alk-1-enyl-2-acyl-sn-glycero-3-phosphoethanolamine + H2O <=> 1-(1-Alkenyl)-sn-glycero-3-phosphoethanolamine + Carboxylate (R07379, EC 3.1.1.4). Catalysed by secretory phospholipase A2: 104953273, proca1 (104967579); phospholipase B1, membrane-associated: 104958255, plb1 (104964387); cytosolic phospholipase A2: pla2g4a (104955131).
  1-(1-Alkenyl)-sn-glycero-3-phosphoethanolamine => 1-(1-Alkenyl)-sn-glycerol. 1-(1-Alkenyl)-sn-glycero-3-phosphoethanolamine + H2O <=> 1-(1-Alkenyl)-sn-glycerol + Ethanolamine phosphate (R07380, EC 3.1.4.-). Catalysed by ectonucleotide pyrophosphatase/phosphodiesterase family member 6: 104953531.
  1-(1-Alkenyl)-sn-glycero-3-phosphoethanolamine => 1-(1-Alkenyl)-sn-glycero-3-phosphate. 1-(1-Alkenyl)-sn-glycero-3-phosphoethanolamine + H2O <=> 1-(1-Alkenyl)-sn-glycero-3-phosphate + Ethanolamine (R07388, EC 3.1.4.39). Catalysed by lysophospholipase D: gdpd1 (104940870), gdpd3a (104942728).
  O-1-Alk-1-enyl-2-acyl-sn-glycero-3-phosphoethanolamine <=> 1-Alkenyl-2-acylglycerol. O-1-Alk-1-enyl-2-acyl-sn-glycero-3-phosphoethanolamine + CMP <=> 1-Alkenyl-2-acylglycerol + CDP-ethanolamine (R07384, EC 2.7.8.1). Catalysed by ethanolaminephosphotransferase: selenoi (104955041); choline/ethanolamine phosphotransferase: cept1b (104961372).
  O-1-Alk-1-enyl-2-acyl-sn-glycero-3-phosphoethanolamine => 2-Acyl-1-(1-alkenyl)-sn-glycero-3-phosphate. O-1-Alk-1-enyl-2-acyl-sn-glycero-3-phosphoethanolamine + H2O <=> 2-Acyl-1-(1-alkenyl)-sn-glycero-3-phosphate + Ethanolamine (R07385, EC 3.1.4.4). Catalysed by phospholipase D1/2: 104942354, 104942356, pld1 (104960175); phospholipase D3/4: pld7 (104945004), pld4 (104949714), 104956292.
  1-Alkyl-2-acetyl-sn-glycerol => 2-Acetyl-1-alkyl-sn-glycero-3-phosphocholine. CDP-choline + 1-Alkyl-2-acetyl-sn-glycerol <=> CMP + 2-Acetyl-1-alkyl-sn-glycero-3-phosphocholine (R04321, EC 2.7.8.2). Catalysed by diacylglycerol cholinephosphotransferase: chpt1 (104950095); choline/ethanolamine phosphotransferase: cept1b.
  2-Acetyl-1-alkyl-sn-glycero-3-phosphocholine => 1-Organyl-2-lyso-sn-glycero-3-phosphocholine. 2-Acetyl-1-alkyl-sn-glycero-3-phosphocholine + H2O <=> 1-Organyl-2-lyso-sn-glycero-3-phosphocholine + Acetate (R04452, EC 3.1.1.47). Catalysed by platelet-activating factor acetylhydrolase IB subunit alpha: pafah1b1b (104958827), pafah1b1 (104967202); platelet-activating factor acetylhydrolase IB subunit beta/gamma: pafah1b3 (104950225).
  1-Organyl-2-lyso-sn-glycero-3-phosphocholine => 2-Acetyl-1-alkyl-sn-glycero-3-phosphocholine. Acetyl-CoA + 1-Organyl-2-lyso-sn-glycero-3-phosphocholine <=> CoA + 2-Acetyl-1-alkyl-sn-glycero-3-phosphocholine (R03437, EC 2.3.1.67). Catalysed by lysophosphatidylcholine acyltransferase / lyso-PAF acetyltransferase: lpcat1 (104943321), lpcat2 (104964802); lysophospholipid acyltransferase: lpcat4.
  1-Organyl-2-lyso-sn-glycero-3-phosphocholine => 1-Radyl-2-acyl-sn-glycero-3-phosphocholine. Acyl-CoA + 1-Organyl-2-lyso-sn-glycero-3-phosphocholine <=> CoA + 1-Radyl-2-acyl-sn-glycero-3-phosphocholine (R03438, EC 2.3.1.23). Catalysed by lysophosphatidylcholine acyltransferase / lyso-PAF acetyltransferase: lpcat1, lpcat2.
  1-Radyl-2-acyl-sn-glycero-3-phosphocholine => 1-Organyl-2-lyso-sn-glycero-3-phosphocholine. 1-Radyl-2-acyl-sn-glycero-3-phosphocholine + H2O <=> 1-Organyl-2-lyso-sn-glycero-3-phosphocholine + Carboxylate (R07387, EC 3.1.1.4). Catalysed by secretory phospholipase A2: 104953273, proca1; phospholipase B1, membrane-associated: 104958255, plb1; cytosolic phospholipase A2: pla2g4a.
  2-Acyl-1-alkyl-sn-glycero-3-phosphate => 1-Alkyl-2-acylglycerol. 2-Acyl-1-alkyl-sn-glycero-3-phosphate + H2O <=> 1-Alkyl-2-acylglycerol + Orthophosphate (R04162, EC 3.1.3.4). Catalysed by phospholipid phosphatase: 104945627, 104961489, plpp2a (104967395).
  1-Alkyl-2-acylglycerol => 1-Alkyl-2-acylglycerophosphoethanolamine. CDP-ethanolamine + 1-Alkyl-2-acylglycerol <=> CMP + 1-Alkyl-2-acylglycerophosphoethanolamine (R06364, EC 2.7.8.1). Catalysed by ethanolaminephosphotransferase: selenoi; choline/ethanolamine phosphotransferase: cept1b.
  1-Alkyl-2-acylglycerol => 1-Radyl-2-acyl-sn-glycero-3-phosphocholine. 1-Alkyl-2-acylglycerol + CDP-choline <=> 1-Radyl-2-acyl-sn-glycero-3-phosphocholine + CMP (R07389, EC 2.7.8.2). Catalysed by diacylglycerol cholinephosphotransferase: chpt1; choline/ethanolamine phosphotransferase: cept1b.
  Acylglycerone phosphate => O-Alkylglycerone phosphate. Acylglycerone phosphate + Long-chain alcohol <=> O-Alkylglycerone phosphate + Long-chain acid anion (R04311, EC 2.5.1.26). Catalysed by alkyldihydroxyacetonephosphate synthase: agps (104965530).

[Modules complete in this genome]
  Sulfoglycolipids biosynthesis, ceramide/1-alkyl-2-acylglycerol => sulfatide/seminolipid (M00067)
